A KEGG organism pathway
Organism: Microbacterium paludicola (Prokaryotes > Bacteria > Actinomycetota > Microbacterium)
Genes are placed on KEGG's reference pathway by orthology. The organism may not use every step.

## Genes
- BO218_13000: DNA-directed RNA polymerase subunit beta [K03043; EC 2.7.7.6]
- BO218_13005: DNA-directed RNA polymerase subunit beta' [K03046; EC 2.7.7.6]
- BO218_13210: DNA-directed RNA polymerase subunit alpha [K03040; EC 2.7.7.6]
- BO218_02510: DNA-directed RNA polymerase subunit omega [K03060; EC 2.7.7.6]

This pathway is RNA polymerase - Microbacterium paludicola.
KEGG pathway mpal03020
Class: Genetic Information Processing > Transcription
